# Lipid metabolism > glycerolipid biosynthesis > phosphatidylcholine > CTP:phosphorylcholine cytidylyltransferase

Organism: Triticum dicoccoides
Source: MapMan bin assignment (PLAZA 5.0)

Genes assigned to this bin (3):
- LOC119273609 (choline-phosphate cytidylyltransferase 2-like)
- LOC119316348 (choline-phosphate cytidylyltransferase 2-like)
- LOC119322562 (choline-phosphate cytidylyltransferase 2-like)

Identifier: 5.2.5.3
Parent bin: Lipid metabolism > glycerolipid biosynthesis > phosphatidylcholine
